# Protein translocation > peroxisome > importomer translocation system > cargo-receptor system > component Pex7

Organism: Carpinus fangiana
Source: MapMan bin assignment (PLAZA 5.0)

Genes assigned to this bin (1):
- Cfa000612

Identifier: 23.4.1.1.2
Parent bin: Protein translocation > peroxisome > importomer translocation system > cargo-receptor system
